Organism: Ligilactobacillus salivarius, genome GCF_900094615.1 (Bacilli); 3 of 3 orthologous groups of one pathway present.

- ThrB, Homoserine kinase (COG0083; EC 2.7.1.39): BQ1177_RS02990 (WP_087118407.1, 292 aa)
  L-homoserine + ATP = O-phospho-L-homoserine + ADP + H(+)
- SrkA, Homoserine kinase (COG2334; EC 2.7.1.39): BQ1177_RS07550 (WP_087118641.1, 284 aa)
  L-homoserine + ATP = O-phospho-L-homoserine + ADP + H(+)
- ThrC, Threonine synthase (COG0498; EC 4.2.3.1): BQ1177_RS03005 (WP_049164639.1, 495 aa)
  O-phospho-L-homoserine + H2O = L-threonine + phosphate

Pathway or system: Threonine biosynthesis.
